nebivolol pharmacodynamics pathway
Ictidomys tridecemlineatus, Rat Genome Database Pathway Ontology annotations

The pathway of nebivolol-target interaction and of the biochemical or physiological responses to drug. The drug is a selective antagonist of beta adrenergic type 1 receptor. Genetic variations can cause differences in the response of the organism to the drug.

Identifier: PW:0001912
Parent terms: is a nebivolol drug pathway
Evidence codes: ISO sequence orthology

Genes annotated directly: ISO from SMPDB (59):
Abcc8, Abcc9, Adrb1, Agtr1, Atp1a1, Atp1a3, Atp1b1, Atp1b2, Atp1b3, Atp1b4, Atp2a2, Cacna1c, Cacna1g, Cacna1h, Cacna2d2, Cacnb1, Calm1, Chrm2, Dlg1, Fxyd2, Hcn4, Itpr1, Kcna5, Kcnd3, Kcne1,
Kcne2, Kcnh2, Kcnip2, Kcnj11, Kcnj2, Kcnj3, Kcnj4, Kcnj5, Kcnj8, Kcnk1, Kcnq1, LOC101966280, LOC101966570, Mylk, Plcb1, Pln, Prkaca, Prkar1a, Ryr2, Scn5a, Slc8a1, Snta1, Sntb1, Sntb2, Tnnc1,
Tnnc2, Tnni1, Tnni2, Tnni3, Tnnt1, Tnnt2, Tnnt3, Tpm1, Tpm2
